EMBL GEMs Zymomonas mobilis subsp pomaceae ATCC 29192: Cysteine Metabolism
Organism: Zymomonas mobilis subsp pomaceae ATCC 29192
15 reactions and 26 genes.
The model file names no subsystems; reactions are grouped by the subsystem or pathway that their identifiers have in BiGG, VMH, KEGG or MetaCyc, so a group may be only a fragment of its pathway.

1. Alanyl aminopeptidase (cys-gly) (AMPTASECG), EC 3.4.13.18
   Cys-Gly + H2O → L-Cysteine + Glycine  (cytosol)
   Genes: WP_013933317.1 or WP_013933335.1 or WP_013933708.1 or WP_013933758.1 or WP_013934625.1

2. Cysteine synthase  Thiosulfate (AHSERL4), EC 2.5.1.47, 2.5.1.49, 4.2.99.8
   O-Acetyl-L-serine + Reduced thioredoxin + Thiosulfate ⇌ Acetate + L-Cysteine + H+ + Sulfite + Oxidized thioredoxin  (cytosol)
   Genes: WP_013933798.1

3. Cysteine Desulfhydrase (CYSDS), EC 4.4.1.8
   L-Cysteine + H2O → Hydrogen sulfide + Ammonium + Pyruvate  (cytosol)
   Genes: WP_013934159.1 or WP_013934365.1

4. Cysteine synthase (CYSS), EC 2.5.1.65
   O-Acetyl-L-serine + Hydrogen sulfide → Acetate + L-Cysteine + H+  (cytosol)
   Genes: WP_013933745.1 or WP_013933798.1

5. Cysteine desulfurase (CYSDSF)
   L-Cysteine → L-Alanine + Sulfur  (cytosol)
   Genes: WP_013933708.1

6. Cysteine synthase (CYSS_2), EC 2.5.1.47, 2.5.1.65
   O-Acetyl-L-serine + Hydrogen sulfide → Acetate + L-Cysteine  (cytosol)
   Genes: WP_013933798.1

7. Sulfite reductase  NADPH2 (SULR), EC 1.8.1.2
   5 H+ + 3 NADPH + Sulfite → 3 H2O + Hydrogen sulfide + 3 NADP+  (cytosol)
   Genes: WP_013934372.1 and WP_013934373.1

8. Sulfate adenyltransferase (SADT2), EC 2.7.7.4
   ATP + GTP + H2O + Sulfate → Adenosine 5'-phosphosulfate + GDP + Phosphate + Diphosphate  (cytosol)
   Genes: WP_013934000.1 or (WP_013934376.1 and WP_013934377.1)

9. Adenylyl-sulfate kinase (ADSK), EC 2.7.1.25
   Adenosine 5'-phosphosulfate + ATP → ADP + H+ + 3'-Phosphoadenylyl sulfate  (cytosol)
   Genes: WP_013934230.1 or WP_013934378.1

10. Phosphoadenylyl-sulfate reductase (thioredoxin) (PAPSR), EC 1.8.4.8
   3'-Phosphoadenylyl sulfate + Reduced thioredoxin → 2 H+ + Adenosine 3',5'-bisphosphate + Sulfite + Oxidized thioredoxin  (cytosol)
   Genes: WP_013933495.1 or WP_013934374.1 or (WP_013933495.1 and WP_013934374.1)

11. 3',5'-bisphosphate nucleotidase (BPNT), EC 3.1.3.7
   H2O + Adenosine 3',5'-bisphosphate → AMP + Phosphate  (cytosol)
   Genes: WP_013933594.1 or WP_013933809.1

12. Phosphoadenylyl-sulfate reductase (glutaredoxin) (PAPSR2), EC 1.8.4.8
   Glutaredoxin (reduced) + 3'-Phosphoadenylyl sulfate → Glutaredoxin (oxidized) + 2 H+ + Adenosine 3',5'-bisphosphate + Sulfite  (cytosol)
   Genes: WP_013933793.1 or WP_013934374.1 or WP_013934535.1 or (WP_013933793.1 and WP_013934374.1) or (WP_013934374.1 and WP_013934388.1) or (WP_013934374.1 and WP_013934535.1)

13. Serine O-acetyltransferase (SERAT), EC 2.3.1.30
   Acetyl-CoA + L-Serine ⇌ O-Acetyl-L-serine + CoA  (cytosol)
   Genes: WP_013934078.1 or WP_013934666.1

14. O-acetyl-L-serine sulfhydrylase (SLCYSS), EC 2.5.1.47
   O-Acetyl-L-serine + Thiosulfate → Acetate + S-Sulfo-L-cysteine  (cytosol)
   Genes: WP_013933798.1 or WP_013933891.1

15. S-sulfo-L-cysteine sulfite lyase (SCYSSL)
   2 Reduced glutathione + S-Sulfo-L-cysteine → L-Cysteine + Oxidized glutathione + H+ + Sulfite  (cytosol)